Clusters of the STRING functional association network
Organism: Schizosaccharomyces japonicus yFS275

Transcription factor TFIIH holo complex, and Transcription factor TFIIA complex: SJAG_00095, SJAG_00512, SJAG_00758, SJAG_00901, SJAG_00995, SJAG_00116, SJAG_00150, SJAG_00159, SJAG_01523, SJAG_01710, SJAG_01207, SJAG_02174, SJAG_03206, SJAG_03618, SJAG_04368, SJAG_04614, SJAG_04852
Transcription factor TFIIH holo complex: SJAG_00512, SJAG_00758, SJAG_00901, SJAG_00995, SJAG_00116, SJAG_00150, SJAG_00159, SJAG_01207, SJAG_03206, SJAG_03618, SJAG_04368, SJAG_04614
Transcription factor TFIIH core complex: SJAG_00512, SJAG_00758, SJAG_00901, SJAG_00995, SJAG_01207, SJAG_03206, SJAG_04368
Transcription factor TFIIA complex, and Transcription Factor IIF, Rap30/Rap74, interaction: SJAG_00095, SJAG_01523, SJAG_01710, SJAG_02174, SJAG_04852
Transcription factor TFIID complex: SJAG_00584, SJAG_00741, SJAG_00872, SJAG_01475, SJAG_01808, SJAG_02541, SJAG_02458, SJAG_03107, SJAG_03285, SJAG_03900, SJAG_04274, SJAG_04654, SJAG_04917
Transcription factor TFIID complex: SJAG_00584, SJAG_01475, SJAG_01808, SJAG_02458, SJAG_03285, SJAG_04274, SJAG_04654, SJAG_04917
Protein kinase C activity, and Cell wall integrity MAPK cascade: SJAG_00424, SJAG_00610, SJAG_01787, SJAG_01181, SJAG_03753
Transcription elongation factor complex, and RNA polymerase II, core complex: SJAG_00458, SJAG_00483, SJAG_00540, SJAG_00119, SJAG_00139, SJAG_01436, SJAG_01610, SJAG_01707, SJAG_01713, SJAG_02057, SJAG_01149, SJAG_01151, SJAG_01213, SJAG_01286, SJAG_01313, SJAG_02691, SJAG_02209, SJAG_02416, SJAG_02506, SJAG_03061, SJAG_03118, SJAG_03128, SJAG_03211, SJAG_03967, SJAG_04030, SJAG_04353, SJAG_04670, SJAG_04894, SJAG_04933
RNA Polymerase II Transcription Elongation: SJAG_00458, SJAG_00483, SJAG_00119, SJAG_00139, SJAG_01436, SJAG_01610, SJAG_01707, SJAG_01713, SJAG_01151, SJAG_01286, SJAG_01313, SJAG_02691, SJAG_02209, SJAG_02416, SJAG_02506, SJAG_03118, SJAG_03128, SJAG_04030, SJAG_04353, SJAG_04670, SJAG_04894, SJAG_04933
RNA polymerase II, core complex, and Cdc73/Paf1 complex: SJAG_00458, SJAG_00483, SJAG_00119, SJAG_00139, SJAG_01436, SJAG_01610, SJAG_01713, SJAG_01151, SJAG_01313, SJAG_02691, SJAG_02416, SJAG_02506, SJAG_03118, SJAG_03128, SJAG_04030, SJAG_04894, SJAG_04933
RNA polymerase II, core complex: SJAG_00458, SJAG_00119, SJAG_01436, SJAG_01713, SJAG_01313, SJAG_02506, SJAG_04030, SJAG_04894
Cdc73/Paf1 complex: SJAG_00139, SJAG_01610, SJAG_01151, SJAG_03118, SJAG_04933
cyclin/CDK positive transcription elongation factor complex: SJAG_02057, SJAG_01149, SJAG_01213, SJAG_03061, SJAG_03967
Mediator complex: SJAG_00342, SJAG_00613, SJAG_05203, MED17, MED10, SJAG_00156, MED11, SJAG_01778, SJAG_02849, SJAG_02391, MED19, SJAG_03573, SJAG_03590, MED8, MED20, SJAG_04647, SJAG_04705, SJAG_05341, MED18
Activator: SJAG_05203, MED17, MED10, MED11, SJAG_02849, MED19, SJAG_03573, MED8, MED20, SJAG_04647, SJAG_04705, SJAG_05341
Core mediator complex, and Mediator complex, subunit Med7/Med21-like: SJAG_05203, MED17, MED10, SJAG_02849, SJAG_03573, SJAG_04647
Regulation of DNA-templated transcription, initiation: MED11, MED8, MED20, SJAG_04705, SJAG_05341
Mixed, incl. 14-3-3 domain, and Sterile alpha motif.: SJAG_00845, SJAG_01718, SJAG_02576, SJAG_02266, SJAG_02379, SJAG_03340, SJAG_03453
Transcription by RNA polymerase III, and RNA polymerase I complex: SJAG_00067, SJAG_00421, SJAG_00585, SJAG_00619, SJAG_00637, SJAG_00731, SJAG_00195, SJAG_00202, SJAG_01444, SJAG_01562, SJAG_01744, SJAG_01765, SJAG_01827, SJAG_02070, SJAG_02101, SJAG_02600, SJAG_02653, SJAG_02813, SJAG_02815, SJAG_02898, SJAG_03761, SJAG_03007, SJAG_03035, SJAG_03120, SJAG_03144, SJAG_03181, SJAG_03354, SJAG_03546, SJAG_03578, SJAG_03921, SJAG_03956, SJAG_04106, SJAG_04161, SJAG_04261, SJAG_04408, SJAG_05339, SJAG_04934
DNA-directed RNA polymerase, and Transcription factor TFIIIB complex: SJAG_00421, SJAG_00619, SJAG_00637, SJAG_00731, SJAG_00195, SJAG_00202, SJAG_01444, SJAG_01562, SJAG_01744, SJAG_01765, SJAG_02070, SJAG_02101, SJAG_02600, SJAG_02653, SJAG_02813, SJAG_02898, SJAG_03761, SJAG_03007, SJAG_03035, SJAG_03120, SJAG_03144, SJAG_03181, SJAG_03578, SJAG_03921, SJAG_03956, SJAG_04106, SJAG_04161, SJAG_04261, SJAG_04408, SJAG_04934
RNA polymerase III complex, and RNA Polymerase I Transcription Initiation: SJAG_00619, SJAG_00637, SJAG_00731, SJAG_01444, SJAG_01562, SJAG_01744, SJAG_01765, SJAG_02070, SJAG_02101, SJAG_02600, SJAG_03761, SJAG_03007, SJAG_03035, SJAG_03120, SJAG_03144, SJAG_03181, SJAG_03578, SJAG_03921, SJAG_03956, SJAG_04106, SJAG_04161, SJAG_04261, SJAG_04408, SJAG_04934
RNA polymerase III complex: SJAG_00619, SJAG_00637, SJAG_00731, SJAG_01444, SJAG_01765, SJAG_02070, SJAG_02600, SJAG_03761, SJAG_03035, SJAG_03181, SJAG_03921, SJAG_04161, SJAG_04261, SJAG_04408, SJAG_04934
RNA polymerase III complex: SJAG_00637, SJAG_01444, SJAG_01765, SJAG_02070, SJAG_03761, SJAG_04261, SJAG_04934
RNA polymerase III complex: SJAG_00619, SJAG_03181, SJAG_03921, SJAG_04161, SJAG_04408
RNA polymerase I complex: SJAG_01562, SJAG_02101, SJAG_03144, SJAG_03578, SJAG_03956, SJAG_04106
Transcription factor TFIIIC complex: SJAG_00585, SJAG_01827, SJAG_02815, SJAG_03354, SJAG_03546, SJAG_05339
7-methylguanosine mRNA capping, and DSIF complex: SJAG_01724, SJAG_02097, SJAG_03604, SJAG_04034, SJAG_04488
Mitochondrial transcription initiation, and HIT-like domain: SJAG_01231, SJAG_02223, SJAG_03014, SJAG_03289, SJAG_03603
Eisosome, and Chloride transport: SJAG_01189, SJAG_02626, SJAG_02338, SJAG_02989, SJAG_03401, SJAG_04714
Mixed, incl. Regulation of cytokinesis, and Regulation of establishment or maintenance of bipolar cell polarity: SJAG_00082, SJAG_00236, SJAG_00256, SJAG_00333, SJAG_00661, SJAG_00704, SJAG_00807, SJAG_01386, SJAG_01464, SJAG_01889, SJAG_02022, SJAG_01188, SJAG_02736, SJAG_02795, SJAG_02169, SJAG_02232, SJAG_02344, SJAG_02392, SJAG_02498, SJAG_03309, SJAG_03342, SJAG_03376, SJAG_03564, SJAG_03602, SJAG_03637, SJAG_03887, SJAG_03936, SJAG_04087, SJAG_04461, SJAG_04468, SJAG_04486, SJAG_04597, SJAG_04733, SJAG_04943, SJAG_04980
Mixed, incl. Septation initiation signaling, and RAM/MOR signaling pathway: SJAG_00082, SJAG_00236, SJAG_00256, SJAG_00333, SJAG_00661, SJAG_01386, SJAG_01464, SJAG_02022, SJAG_01188, SJAG_02736, SJAG_02795, SJAG_02169, SJAG_02232, SJAG_02498, SJAG_03309, SJAG_03342, SJAG_03376, SJAG_03637, SJAG_03936, SJAG_04461, SJAG_04468, SJAG_04597, SJAG_04733, SJAG_04943
Septation initiation signaling, and Bfa1-Bub2 complex: SJAG_00082, SJAG_01386, SJAG_01188, SJAG_02736, SJAG_02232, SJAG_03342, SJAG_03376, SJAG_03936, SJAG_04468, SJAG_04597, SJAG_04943
Bfa1-Bub2 complex, and Hippo signaling pathway - multiple species: SJAG_01386, SJAG_01188, SJAG_03342, SJAG_04468, SJAG_04943
RAM/MOR signaling pathway: SJAG_00236, SJAG_00333, SJAG_00661, SJAG_03637, SJAG_04461
Mixed, incl. Gef2/Nod1 domain, and Peptidyl-threonine modification: SJAG_00807, SJAG_01889, SJAG_02392, SJAG_03564, SJAG_03602, SJAG_03887, SJAG_04486
Homologous DNA Pairing and Strand Exchange, and Mitotic DNA replication checkpoint signaling: SJAG_05173, SJAG_00364, SJAG_00757, SJAG_00980, SJAG_01010, SJAG_01076, SJAG_01410, SJAG_01605, SJAG_01677, SJAG_01680, SJAG_01832, SJAG_02079, SJAG_01173, SJAG_01205, SJAG_01221, SJAG_02563, SJAG_02708, SJAG_02771, SJAG_02822, SJAG_02181, SJAG_02262, SJAG_02267, SJAG_02460, SJAG_03026, SJAG_03898, SJAG_04171, SJAG_04183, SJAG_04287, SJAG_04530, SJAG_04816, SJAG_05353, SJAG_05105, SJAG_06597, SJAG_05373, SJAG_06642
Homologous DNA Pairing and Strand Exchange, and DNA end binding: SJAG_00757, SJAG_00980, SJAG_01076, SJAG_01410, SJAG_01677, SJAG_01832, SJAG_02079, SJAG_01173, SJAG_01221, SJAG_02708, SJAG_02822, SJAG_02181, SJAG_02262, SJAG_02267, SJAG_02460, SJAG_03898, SJAG_04171, SJAG_04183, SJAG_04530, SJAG_04816, SJAG_05353, SJAG_06597, SJAG_05373, SJAG_06642
Mixed, incl. DNA recombinase assembly, and DNA double-strand break processing: SJAG_00757, SJAG_01076, SJAG_01410, SJAG_01677, SJAG_01832, SJAG_02079, SJAG_01173, SJAG_01221, SJAG_02708, SJAG_02181, SJAG_02262, SJAG_02267, SJAG_02460, SJAG_03898, SJAG_04171, SJAG_04183, SJAG_04530, SJAG_04816, SJAG_05373
RecQ family helicase-topoisomerase III complex, and Negative regulation of DNA strand resection involved in replication fork processing: SJAG_01410, SJAG_02079, SJAG_01221, SJAG_02262, SJAG_02460, SJAG_03898, SJAG_04816
Establishment or maintenance of bipolar cell polarity: SJAG_00030, SJAG_01196, SJAG_04322, SJAG_04624, SJAG_04703
